A KEGG organism pathway
Organism: Dactylococcopsis salina (Prokaryotes > Bacteria > Cyanobacteriota > Dactylococcopsis)
The steps and any description are KEGG's general ones. This genome's genes are matched to them by orthology.
Only part of this genome's gene assignments is listed here.

## Genes
- Dacsa_1122: formamidopyrimidine-DNA glycosylase Fpg [K10563; EC 3.2.2.23, 4.2.99.18]

The pathway described above: Base excision repair - Dactylococcopsis salina
KEGG pathway dsl03410
Class: Genetic Information Processing > Replication and repair
